# RNA processing > RNA surveillance > mRNA deadenylation-dependent decay > mRNA deadenylation > CCR4-NOT complex > deadenylase component CAF1

Organism: Avicennia marina
Source: MapMan bin assignment (PLAZA 5.0)

Genes assigned to this bin (4):
MSTRG.10390, MSTRG.12381, MSTRG.17688, MSTRG.26613

Identifier: 16.4.2.1.2.2
Parent bin: RNA processing > RNA surveillance > mRNA deadenylation-dependent decay > mRNA deadenylation > CCR4-NOT complex
